Organism: Halorarum halophilum. Proteins placed by automatic annotation (unreviewed entries).

Member: coenzyme F420-0:L-glutamate ligase (EC 6.3.2.31); coenzyme F420-1:gamma-L-glutamate ligase (EC 6.3.2.34). Genes: cofE (HUG10_11075, A0A7D5KN08)
  oxidized coenzyme F420-0 + GTP + L-glutamate = oxidized coenzyme F420-1 + GDP + phosphate + H(+) [RHEA:30555]
  oxidized coenzyme F420-1 + GTP + L-glutamate = oxidized coenzyme F420-2 + GDP + phosphate + H(+) [RHEA:30523]
Member: 2-phospho-L-lactate guanylyltransferase (EC 2.7.7.68). Genes: cofC (HUG10_08930, A0A7D5GBT7)
  (2S)-2-phospholactate + GTP + H(+) = (2S)-lactyl-2-diphospho-5'-guanosine + diphosphate [RHEA:63424]
Member: 2-phospho-L-lactate transferase (EC 2.7.8.28). Genes: cofD (HUG10_03145, A0A7D5GAI0)
  (2S)-lactyl-2-diphospho-5'-guanosine + 7,8-didemethyl-8-hydroxy-5-deazariboflavin = oxidized coenzyme F420-0 + GMP + H(+) [RHEA:63444]
Other members. Genes: HUG10_17305 (A0A7D5KY08)

Pathway: coenzyme F420 biosynthesis (cofactor biosynthesis) in Halorarum halophilum.
